Pathway: Glycine, serine and threonine metabolism - Salinimicrobium sp. 3283s
KEGG pathway sazs00260
Organism: Salinimicrobium sp. 3283s (Prokaryotes > Bacteria > Bacteroidota > Salinimicrobium)
Genes are placed on KEGG's reference pathway by orthology. The organism may not use every step.
Only part of this genome's gene assignments is listed here.
Class: Metabolism > Amino acid metabolism

Glycine cleavage system (module M00621, complete in this genome):
(1) Glycine + Lipoylprotein <=> [Protein]-S8-aminomethyldihydrolipoyllysine + CO2 (R03425, EC 1.4.4.2). Catalysed by glycine cleavage system P protein (glycine dehydrogenase): gcvP (VS868_09980).
(2) [Protein]-S8-aminomethyldihydrolipoyllysine + Tetrahydrofolate <=> Dihydrolipoylprotein + 5,10-Methylenetetrahydrofolate + Ammonia (R04125, EC 2.1.2.10). Catalysed by glycine cleavage system T protein (aminomethyltransferase): gcvT (VS868_01650).
(3) Dihydrolipoylprotein => Lipoylprotein. Dihydrolipoylprotein + NAD+ <=> Lipoylprotein + NADH + H+ (R03815, EC 1.8.1.4). Catalysed by dihydrolipoyl dehydrogenase: lpdA (VS868_00895), lpdA (VS868_02030), lpdA (VS868_06290).
(4) From the substrate of step 2: Glycine + Tetrahydrofolate => Ammonia + 5,10-Methylenetetrahydrofolate. Glycine + Tetrahydrofolate + NAD+ <=> 5,10-Methylenetetrahydrofolate + Ammonia + CO2 + NADH + H+ (R01221, EC 1.4.1.27). Catalysed by glycine cleavage system P protein (glycine dehydrogenase): gcvP; dihydrolipoyl dehydrogenase: lpdA; glycine cleavage system T protein (aminomethyltransferase): gcvT; glycine cleavage system H protein: gcvH (VS868_05105).

Threonine biosynthesis, aspartate => homoserine => threonine (module M00018, partly present):
(1) L-Aspartate => 4-Phospho-L-aspartate. ATP + L-Aspartate <=> ADP + 4-Phospho-L-aspartate (R00480, EC 2.7.2.4). Catalysed by aspartate kinase: VS868_15665.
(2) 4-Phospho-L-aspartate => L-Aspartate 4-semialdehyde. L-Aspartate 4-semialdehyde + Orthophosphate + NADP+ <=> 4-Phospho-L-aspartate + NADPH + H+ (R02291, EC 1.2.1.11). Catalysed by aspartate-semialdehyde dehydrogenase: VS868_07805.
(3) L-Aspartate 4-semialdehyde <=> L-Homoserine. Reaction R01773 or R01775.
(4) L-Homoserine => O-Phospho-L-homoserine. ATP + L-Homoserine <=> ADP + O-Phospho-L-homoserine (R01771, EC 2.7.1.39). Catalysed by homoserine kinase: VS868_09430.
(5) O-Phospho-L-homoserine => L-Threonine. O-Phospho-L-homoserine + H2O <=> L-Threonine + Orthophosphate (R01466, EC 4.2.3.1). Catalysed by threonine synthase: thrC (VS868_09425).

Serine biosynthesis, glycerate-3P => serine (module M00020, partly present):
(1) 3-Phospho-D-glycerate <=> 3-Phosphonooxypyruvate. 3-Phospho-D-glycerate + NAD+ <=> 3-Phosphonooxypyruvate + NADH + H+ (R01513, EC 1.1.1.95). Catalysed by D-3-phosphoglycerate dehydrogenase / 2-oxoglutarate reductase: VS868_15720.
(2) 3-Phosphonooxypyruvate <=> O-Phospho-L-serine. O-Phospho-L-serine + 2-Oxoglutarate <=> 3-Phosphonooxypyruvate + L-Glutamate (R04173, EC 2.6.1.52). Catalysed by phosphoserine aminotransferase: serC (VS868_15715).
(3) O-Phospho-L-serine => L-Serine. Reaction R00582.

Further reactions:
  Glycine <=> L-Serine. 5,10-Methylenetetrahydrofolate + Glycine + H2O <=> Tetrahydrofolate + L-Serine (R00945, EC 2.1.2.1). Catalysed by glycine hydroxymethyltransferase: glyA (VS868_16155).
  L-Serine => Pyruvate. L-Serine <=> Pyruvate + Ammonia (R00220, EC 4.3.1.19). Catalysed by threonine dehydratase: ilvA (VS868_00185).
  L-Allothreonine => L-2-Amino-3-oxobutanoic acid. L-Allothreonine + NADP+ <=> L-2-Amino-3-oxobutanoic acid + NADPH + H+ (R10851, EC 1.1.1.381). Catalysed by 3-hydroxy acid dehydrogenase / malonic semialdehyde reductase: VS868_08140.
  L-Threonine => 2-Oxobutanoate. L-Threonine <=> 2-Oxobutanoate + Ammonia (R00996, EC 4.3.1.19). Catalysed by threonine dehydratase: ilvA.
  L-Serine => L-Tryptophan. L-Serine + Indoleglycerol phosphate <=> L-Tryptophan + D-Glyceraldehyde 3-phosphate + H2O (R02722, EC 4.2.1.20). Catalysed by tryptophan synthase alpha chain: trpA (VS868_10820).
  D-Glycerate <=> Hydroxypyruvate. D-Glycerate + NAD+ <=> Hydroxypyruvate + NADH + H+ (R01388, EC 1.1.1.81). Catalysed by glyoxylate/hydroxypyruvate reductase: VS868_03990.
  D-Glycerate <=> Hydroxypyruvate. D-Glycerate + NADP+ <=> Hydroxypyruvate + NADPH + H+ (R01392, EC 1.1.1.79, 1.1.1.81). Catalysed by glyoxylate/hydroxypyruvate reductase: VS868_03990.
  2-Phospho-D-glycerate <=> 3-Phospho-D-glycerate (R01518, EC 5.4.2.12). Catalysed by 2,3-bisphosphoglycerate-independent phosphoglycerate mutase: gpmI (VS868_02355).

Modules complete in this genome:
  Glycine cleavage system (M00621)
